Lysine degradation - Bacillus anthracis H9401
KEGG pathway bax00310
Organism: Bacillus anthracis H9401 (Prokaryotes > Bacteria > Bacilli > Bacillus)
Genes are placed on KEGG's reference pathway by orthology. The organism may not use every step.
Class: Metabolism > Amino acid metabolism

Reactions:
5-Aminopentanoate <=> 5-Oxopentanoate. 5-Aminopentanoate + 2-Oxoglutarate <=> 5-Oxopentanoate + L-Glutamate (R02274, EC 2.6.1.48). Catalysed by 4-aminobutyrate aminotransferase / (S)-3-amino-2-methylpropionate transaminase / 5-aminovalerate transaminase: H9401_0301.
5-Oxopentanoate <=> Glutarate. 5-Oxopentanoate + NAD+ + H2O <=> Glutarate + NADH + H+ (R02401, EC 1.2.1.20). Catalysed by succinate-semialdehyde dehydrogenase / glutarate-semialdehyde dehydrogenase: H9401_0303.
Acetoacetyl-CoA => Acetyl-CoA. 2 Acetyl-CoA <=> CoA + Acetoacetyl-CoA (R00238, EC 2.3.1.9). Catalysed by acetyl-CoA C-acetyltransferase: H9401_3505, H9401_4041, H9401_5330.
L-Lysine <=> D-Lysine (R00460, EC 5.1.1.10). Catalysed by amino-acid racemase: H9401_2108, H9401_4783.
[Dihydrolipoyllysine-residue succinyltransferase] S-glutaryldihydrolipoyllysine => Glutaryl-CoA. Glutaryl-CoA + Enzyme N6-(dihydrolipoyl)lysine <=> CoA + [Dihydrolipoyllysine-residue succinyltransferase] S-glutaryldihydrolipoyllysine (R02571, EC 2.3.1.61). Catalysed by 2-oxoglutarate dehydrogenase E2 component (dihydrolipoamide succinyltransferase): H9401_1192.
Enzyme N6-(dihydrolipoyl)lysine => Enzyme N6-(lipoyl)lysine. Enzyme N6-(dihydrolipoyl)lysine + NAD+ <=> Enzyme N6-(lipoyl)lysine + NADH + H+ (R07618, EC 1.8.1.4). Catalysed by dihydrolipoyl dehydrogenase: H9401_2643, H9401_3986, H9401_4181.
L-Lysine <=> (3S)-3,6-Diaminohexanoate (R00461, EC 5.4.3.2). Catalysed by lysine 2,3-aminomutase: H9401_2187.
Acetoacetate + Butanoyl-CoA => Acetoacetyl-CoA. Butanoyl-CoA + Acetoacetate <=> Butanoic acid + Acetoacetyl-CoA (R01365, EC 2.8.3.9). Catalysed by acetate CoA/acetoacetate CoA-transferase alpha subunit: H9401_2182; acetate CoA/acetoacetate CoA-transferase beta subunit: H9401_2183.
D-Lysine <=> 6-Amino-2-oxohexanoate. D-Lysine + 2-Oxo acid <=> 6-Amino-2-oxohexanoate + D-Amino acid (R02851, EC 2.6.1.21). Catalysed by D-alanine transaminase: H9401_2141, H9401_5215.
4-Trimethylammoniobutanal => 4-Trimethylammoniobutanoate. 4-Trimethylammoniobutanal + NAD+ + H2O <=> 4-Trimethylammoniobutanoate + NADH + H+ (R03283, EC 1.2.1.3). Catalysed by aldehyde dehydrogenase (NAD+): H9401_1211, H9401_2700, H9401_3432.
